Histidine metabolism - Leisingera methylohalidivorans
KEGG pathway lmd00340
Organism: Leisingera methylohalidivorans (Prokaryotes > Bacteria > Alphaproteobacteria > Leisingera)
Derived from the reference map by orthology, which does not show that the pathway is active here.
Only part of this genome's gene assignments is listed here.
Class: Metabolism > Amino acid metabolism

## Histidine degradation, histidine => N-formiminoglutamate => glutamate (module M00045, complete in this genome)
1) L-Histidine => Urocanate. L-Histidine <=> Urocanate + Ammonia (R01168, EC 4.3.1.3). Catalysed by histidine ammonia-lyase: METH_21705.
2) Urocanate => 4-Imidazolone-5-propanoate. 4-Imidazolone-5-propanoate <=> Urocanate + H2O (R02914, EC 4.2.1.49). Catalysed by urocanate hydratase: METH_21715.
3) 4-Imidazolone-5-propanoate => N-Formimino-L-glutamate. 4-Imidazolone-5-propanoate + H2O <=> N-Formimino-L-glutamate (R02288, EC 3.5.2.7). Catalysed by imidazolonepropionase: METH_21700.
4) N-Formimino-L-glutamate => N-Formyl-L-glutamate. N-Formimino-L-glutamate + H2O <=> N-Formyl-L-glutamate + Ammonia (R02286, EC 3.5.3.13). Catalysed by formimidoylglutamate deiminase: METH_20935.
5) N-Formyl-L-glutamate => L-Glutamate. N-Formyl-L-glutamate + H2O <=> Formate + L-Glutamate (R00525, EC 3.5.1.68). Catalysed by N-formylglutamate deformylase: METH_21710.

## Histidine biosynthesis, PRPP => histidine (module M00026, partly present)
1) 5-Phospho-alpha-D-ribose 1-diphosphate <=> 1-(5-Phospho-D-ribosyl)-ATP. 1-(5-Phospho-D-ribosyl)-ATP + Diphosphate <=> ATP + 5-Phospho-alpha-D-ribose 1-diphosphate (R01071, EC 2.4.2.17). Catalysed by ATP phosphoribosyltransferase: hisG (METH_04050).
2) 1-(5-Phospho-D-ribosyl)-ATP => Phosphoribosyl-AMP. 1-(5-Phospho-D-ribosyl)-ATP + H2O <=> Phosphoribosyl-AMP + Diphosphate (R04035, EC 3.6.1.31). Catalysed by phosphoribosyl-ATP pyrophosphohydrolase: METH_12705.
3) Phosphoribosyl-AMP => 5-(5-Phospho-D-ribosylaminoformimino)-1-(5-phosphoribosyl)-imidazole-4-carboxamide. Phosphoribosyl-AMP + H2O <=> 5-(5-Phospho-D-ribosylaminoformimino)-1-(5-phosphoribosyl)-imidazole-4-carboxamide (R04037, EC 3.5.4.19). Catalysed by phosphoribosyl-AMP cyclohydrolase: METH_10140.
4) 5-(5-Phospho-D-ribosylaminoformimino)-1-(5-phosphoribosyl)-imidazole-4-carboxamide <=> N-(5'-Phospho-D-1'-ribulosylformimino)-5-amino-1-(5''-phospho-D-ribosyl)-4-imidazolecarboxamide (R04640, EC 5.3.1.16). Catalysed by phosphoribosylformimino-5-aminoimidazole carboxamide ribotide isomerase: METH_09425, METH_12680.
5) N-(5'-Phospho-D-1'-ribulosylformimino)-5-amino-1-(5''-phospho-D-ribosyl)-4-imidazolecarboxamide => D-erythro-1-(Imidazol-4-yl)glycerol 3-phosphate. N-(5'-Phospho-D-1'-ribulosylformimino)-5-amino-1-(5''-phospho-D-ribosyl)-4-imidazolecarboxamide + L-Glutamine <=> D-erythro-1-(Imidazol-4-yl)glycerol 3-phosphate + 1-(5'-Phosphoribosyl)-5-amino-4-imidazolecarboxamide + L-Glutamate (R04558, EC 4.3.2.10). Catalysed by imidazole glycerol-phosphate synthase subunit HisF: METH_12700; imidazole glycerol-phosphate synthase subunit HisH: METH_12655.
6) D-erythro-1-(Imidazol-4-yl)glycerol 3-phosphate => 3-(Imidazol-4-yl)-2-oxopropyl phosphate. D-erythro-1-(Imidazol-4-yl)glycerol 3-phosphate <=> 3-(Imidazol-4-yl)-2-oxopropyl phosphate + H2O (R03457, EC 4.2.1.19). Catalysed by imidazoleglycerol-phosphate dehydratase: hisB (METH_12650).
7) 3-(Imidazol-4-yl)-2-oxopropyl phosphate <=> L-Histidinol phosphate. L-Histidinol phosphate + 2-Oxoglutarate <=> 3-(Imidazol-4-yl)-2-oxopropyl phosphate + L-Glutamate (R03243, EC 2.6.1.9). Catalysed by histidinol-phosphate aminotransferase: METH_04680, METH_05450.
8) L-Histidinol phosphate => L-Histidinol. Reaction R03013.
9) L-Histidinol => L-Histidinal. L-Histidinol + NAD+ <=> L-Histidinal + NADH + H+ (R03012, EC 1.1.1.23). Catalysed by histidinol dehydrogenase: METH_18300.
10) L-Histidinal => L-Histidine. L-Histidinal + H2O + NAD+ <=> L-Histidine + NADH + H+ (R01163, EC 1.1.1.23). Catalysed by histidinol dehydrogenase: METH_18300.

## Further reactions
L-Glutamate + L-Cysteine => gamma-L-Glutamyl-L-cysteine. ATP + L-Glutamate + L-Cysteine <=> ADP + Orthophosphate + gamma-L-Glutamyl-L-cysteine (R00894, EC 6.3.2.2). Catalysed by glutamate---cysteine ligase: METH_02930.
Imidazole-4-acetaldehyde => Imidazole-4-acetate. Imidazole-4-acetaldehyde + NAD+ + H2O <=> Imidazole-4-acetate + NADH + H+ (R04065, EC 1.2.1.3). Catalysed by aldehyde dehydrogenase (NAD+): METH_00090, METH_00140, METH_03860, METH_19010, METH_21530, METH_21615.

## Modules complete in this genome
Histidine degradation, histidine => N-formiminoglutamate => glutamate (M00045)
